Pathway: Legionellosis - Legionella adelaidensis
KEGG pathway ladl05134
Organism: Legionella adelaidensis (Prokaryotes > Bacteria > other Gammaproteobacteria > Legionella)
The steps and any description are KEGG's general ones. This genome's genes are matched to them by orthology.
Class: Human Diseases > Infectious disease: bacterial

Genes
* NCTC12735_00387: enhanced entry protein EnhC [K15474]
* sdhA (NCTC12735_01899): succinate dehydrogenase flavoprotein subunit [K00239; EC 1.3.5.1]
* lepA (NCTC12735_00301): Membrane GTPase LepA [K03596]
